A KEGG organism pathway
Organism: Culex quinquefasciatus (southern house mosquito) (Eukaryotes > Animals > Insects > Diptera)
The steps and any description are KEGG's general ones. This genome's genes are matched to them by orthology.

Genes:
* CpipJ_CPIJ006484: polycomb protein E(z) [K11430; EC 2.1.1.356]
* CpipJ_CPIJ000419: polycomb protein esc [K11462]
* CpipJ_CPIJ013585: conserved hypothetical protein [K11463]
* CpipJ_CPIJ005572: conserved hypothetical protein [K11485]
* CpipJ_CPIJ011015: conserved hypothetical protein [K17452]
* CpipJ_CPIJ003939: conserved hypothetical protein [K11478]
* CpipJ_CPIJ001439: ubiquitin carboxyl-terminal hydrolase BAP1 [K08588; EC 3.4.19.12]
* CpipJ_CPIJ014140: conserved hypothetical protein [K11471]
* CpipJ_CPIJ004574: o-linked N-acetylglucosamine transferase, ogt [K09667; EC 2.4.1.255]
* CpipJ_CPIJ014398: host cell factor [K14966]
* CpipJ_CPIJ014908: host cell factor C1 [K14966]
* CpipJ_CPIJ014909: host cell factor [K14966]
* CpipJ_CPIJ014689: transcriptional repressor protein YY1 [K09201]
* CpipJ_CPIJ003207: conserved hypothetical protein [K23219]
* CpipJ_CPIJ003766: conserved hypothetical protein [K09404]
* CpipJ_CPIJ007172: conserved hypothetical protein [K09404]
* CpipJ_CPIJ009418: E3 ubiquitin-protein ligase RING1 [K10695; EC 2.3.2.27]
* CpipJ_CPIJ015235: posterior sex combs protein [K11459]
* CpipJ_CPIJ005603: conserved hypothetical protein [K26269]
* CpipJ_CPIJ020233: serine/threonine-protein kinase 6 [K11479; EC 2.7.11.1]
* CpipJ_CPIJ010867: conserved hypothetical protein [K11844; EC 3.4.19.12]
* CpipJ_CPIJ008195: conserved hypothetical protein [K11468]
* CpipJ_CPIJ008371: F-box and leucine-rich repeat protein 11 [K10276; EC 1.14.11.27]
* CpipJ_CPIJ001768: S-phase kinase-associated protein 1A [K03094]
* CpipJ_CPIJ008819: S-phase kinase-associated protein 1A [K03094]
* CpipJ_CPIJ009705: S-phase kinase-associated protein 1A [K03094]
* CpipJ_CPIJ013622: conserved hypothetical protein [K03094]
* CpipJ_CPIJ020216: S-phase kinase-associated protein 1A [K03094]
* CpipJ_CPIJ010988: ubiquitin carboxyl-terminal hydrolase 7 [K11838; EC 3.4.19.12]
* CpipJ_CPIJ013438: conserved hypothetical protein [K11838; EC 3.4.19.12]
* CpipJ_CPIJ018674: polycomb group RING finger protein 3 [K11488]
* CpipJ_CPIJ014996: casein kinase II subunit beta [K03115]
* CpipJ_CPIJ009803: transparent testa glabra1 [K11805]
* CpipJ_CPIJ016905: testis conserved hypothetical protein 10 [K14827]
* CpipJ_CPIJ019630: conserved hypothetical protein [K14827]
* CpipJ_CPIJ005540: conserved hypothetical protein [K04498; EC 2.3.1.48]
* CpipJ_CPIJ016122: conserved hypothetical protein [K04683]
* CpipJ_CPIJ003297: bhlhzip transcription factor max/bigmax [K04453]
* CpipJ_CPIJ007558: lethal(3)malignant brain tumor [K24387]
* CpipJ_CPIJ017443: HP1c [K11586]
* CpipJ_CPIJ018264: will die slowly [K14963]
* CpipJ_CPIJ006836: histone deacetylase Rpd3 [K06067; EC 3.5.1.98]
* CpipJ_CPIJ019172: histone deacetylase [K06067; EC 3.5.1.98]

This pathway is Polycomb repressive complex - Culex quinquefasciatus (southern house mosquito).
KEGG pathway cqu03083
Class: Genetic Information Processing > Chromosome
